Galactose metabolism in Erythrobacter aureus

Class: Carbohydrate metabolism. Proteins placed by automatic annotation (unreviewed entries).

Member: UDP-glucose 4-epimerase (EC 5.1.3.2). Genes: galE (DVR09_04470, A0A345YCN7)
  UDP-alpha-D-glucose = UDP-alpha-D-galactose [RHEA:22168]
